A KEGG organism pathway
Organism: Candidatus Mycoplasma mahonii (Prokaryotes > Bacteria > Mycoplasmatota > Mycoplasma)
Projected from a reference pathway through KEGG orthologs, so not all of it need apply to this organism.
Only part of this genome's gene assignments is listed here.

## Reaction sequence 1 (genes listed for only part of it)
1) L-Methionine => S-Adenosyl-L-methionine. Orthophosphate + Diphosphate + S-Adenosyl-L-methionine <=> ATP + L-Methionine + H2O (R00177, EC 2.5.1.6). Catalysed by S-adenosylmethionine synthetase: metK (O3I44_03375).
2) S-Adenosyl-L-methionine => S-Adenosyl-L-homocysteine. S-Adenosyl-L-methionine + DNA cytosine <=> S-Adenosyl-L-homocysteine + 5-Methylcytosine in DNA (R04858, EC 2.1.1.37). Catalysed by DNA (cytosine-5)-methyltransferase 1: dcm (O3I44_01660), dcm (O3I44_01730).
3) S-Adenosyl-L-homocysteine => L-Homocysteine. Reaction R00192.
4) L-Serine + L-Homocysteine => L-Cystathionine. Reaction R01290.

The pathway described above: Cysteine and methionine metabolism - Candidatus Mycoplasma mahonii
KEGG pathway mmah00270
Class: Metabolism > Amino acid metabolism
